S-adenosyl-L-methionine biosynthesis in Vitreimonas silvestris

Class: Amino-acid biosynthesis. Proteins placed by automatic annotation (unreviewed entries).

Other members. Genes: metK (DSM104635_03816, A0A6I6MS26)
